MapMan bin: Vesicle trafficking > post-Golgi trafficking > clathrin coated vesicle (CCV) machinery > CCV accessory factor activities > adaptor protein (ECA1/2)
Species: Capsicum annuum
Database: MapMan bin assignment (PLAZA 5.0)
Identifier: 22.3.1.8.2
Parent bin: Vesicle trafficking > post-Golgi trafficking > clathrin coated vesicle (CCV) machinery > CCV accessory factor activities

Genes assigned to this bin (4):
- CAN.G699.4
- CAN.G523.98
- CAN.G406.1
- CAN.G306.5
